Proline degradation in Inhella inkyongensis IMCC1713

Genome GCF_005952805.1 (Betaproteobacteria); 1 of 2 orthologous groups present.

- AdhE, Succinate-semialdehyde dehydrogenase (COG1012; EC 1.2.1.16): FF090_RS00480 (WP_138854862.1, 684 aa), FF090_RS07060 (WP_138856059.1, 495 aa), FF090_RS15530 (WP_138857586.1, 472 aa), FF090_RS16430 (WP_138857753.1, 497 aa), FF090_RS16960 (WP_246071594.1, 494 aa)
Not found in this genome: PutA (COG0506)
